Organism: Rhodothermus marinus DSM 4252. Proteins placed by automatic annotation (unreviewed entries).

Member: 6-carboxytetrahydropterin synthase (EC 4.1.2.50). Genes: Rmar_0192 (D0MCY8), Rmar_0320 (D0MDN2)
  7,8-dihydroneopterin 3'-triphosphate + H2O = 6-carboxy-5,6,7,8-tetrahydropterin + triphosphate + acetaldehyde + 2 H(+) [RHEA:27966]
Member: 7-carboxy-7-deazaguanine synthase (EC 4.3.99.3). Genes: queE (Rmar_0318, D0MDN0)
  6-carboxy-5,6,7,8-tetrahydropterin + H(+) = 7-carboxy-7-carbaguanine + NH4(+) [RHEA:27974]
Member: 7-cyano-7-deazaguanine synthase (EC 6.3.4.20). Genes: queC (Rmar_0319, D0MDN1)
  7-carboxy-7-carbaguanine + NH4(+) + 2 ATP = 7-cyano-7-carbaguanine + 2 AMP + 2 diphosphate + 2 H(+) [RHEA:27982]

Pathway: 7-cyano-7-deazaguanine biosynthesis (purine metabolism) in Rhodothermus marinus DSM 4252.
